Phenylacetate degradation in Malonomonas rubra DSM 5091

Class: Aromatic compound metabolism. Proteins placed by automatic annotation (unreviewed entries).

Member: phenylacetate--CoA ligase (EC 6.2.1.30). Genes: SAMN02745165_00064 (A0A1M6B786), SAMN02745165_00066 (A0A1M6B843)
  2-phenylacetate + ATP + CoA = phenylacetyl-CoA + AMP + diphosphate [RHEA:20956]
